L-cysteine biosynthesis in Oryza meyeriana var. granulata

Class: Amino-acid biosynthesis. Proteins placed by automatic annotation (unreviewed entries).

Sub-pathway: L-cysteine from L-serine
Step 1 of 2: serine O-acetyltransferase (EC 2.3.1.30). Genes: E2562_027826 (A0A6G1DPX7), E2562_022702 (A0A6G1E0L0), E2562_009969 (A0A6G1EIN3)
  L-serine + acetyl-CoA = O-acetyl-L-serine + CoA [RHEA:24560]

Not placed at a step:
Other members. Genes: E2562_023922 (A0A6G1BZA6)
